Metabolic network rhea_DANRE of Danio rerio (Zebrafish) (Brachydanio rerio): one group of reactions.

- 3'-phosphate/5'-hydroxy nucleic acid ligase: a 3'-end 3'-phospho-ribonucleotide-RNA + a 5'-end dephospho-ribonucleoside-RNA + GTP <=> GMP + diphosphate + a ribonucleotidyl-ribonucleotide-RNA [generic compartment 1]. Genes: rtcb
- 3'-phosphate/5'-hydroxy nucleic acid ligase: a 3'-end 2',3'-cyclophospho-ribonucleotide-RNA + a 5'-end dephospho-ribonucleoside-RNA + GTP + H2O <=> GMP + diphosphate + a ribonucleotidyl-ribonucleotide-RNA [generic compartment 1]. Genes: rtcb

Group: Ligases: forming phosphoric ester bonds (EC 6.5)
